Acarbose and validamycin biosynthesis - Telluria mixta
KEGG pathway tmj00525
Organism: Telluria mixta (Prokaryotes > Bacteria > Betaproteobacteria > Telluria)
The steps and any description are KEGG's general ones. This genome's genes are matched to them by orthology.
Class: Metabolism > Biosynthesis of other secondary metabolites

## Reactions
- D-Glucose 1-phosphate => dTDP-glucose. dTTP + D-Glucose 1-phosphate <=> Diphosphate + dTDP-glucose (R02328, EC 2.7.7.24). Catalysed by glucose-1-phosphate thymidylyltransferase: rfbA (P0M04_15020).
- dTDP-glucose => dTDP-4-oxo-6-deoxy-D-glucose. dTDP-glucose <=> dTDP-4-oxo-6-deoxy-D-glucose + H2O (R06513, EC 4.2.1.46). Catalysed by dTDP-glucose 4,6-dehydratase: rfbB (P0M04_15010).

## Other genes on the map
- P0M04_05515: NAD(P)-dependent oxidoreductase
